Protein homeostasis > ubiquitin-proteasome system > 26S proteasome > 20S core particle > beta-type components > component beta type-7
Brassica napus, MapMan bin assignment (PLAZA 5.0)

Identifier: 19.2.5.1.2.7
Parent bin: Protein homeostasis > ubiquitin-proteasome system > 26S proteasome > 20S core particle > beta-type components

Genes assigned to this bin (6):
- A03p66590
- C01p35330
- A09p19070
- A01p27500
- C09p23920
- C04p27070
